A KEGG organism pathway
Organism: Legionella clemsonensis (Prokaryotes > Bacteria > other Gammaproteobacteria > Legionella)
Genes are placed on KEGG's reference pathway by orthology. The organism may not use every step.

Reaction sequence 1
Step 1: D-Glucose 1-phosphate => dTDP-glucose. dTTP + D-Glucose 1-phosphate <=> Diphosphate + dTDP-glucose (R02328, EC 2.7.7.24). Catalysed by glucose-1-phosphate thymidylyltransferase: rmlA2 (clem_09525).
Step 2: dTDP-glucose => dTDP-4-oxo-6-deoxy-D-glucose. dTDP-glucose <=> dTDP-4-oxo-6-deoxy-D-glucose + H2O (R06513, EC 4.2.1.46). Catalysed by dTDP-glucose 4,6-dehydratase: clem_01025, rfbB_1 (clem_09415).
Step 3: dTDP-4-oxo-6-deoxy-D-glucose <=> dTDP-4-dehydro-beta-L-rhamnose (R06514, EC 5.1.3.13). Catalysed by dTDP-4-dehydrorhamnose 3,5-epimerase: rmlC (clem_09275).
Step 4: dTDP-4-dehydro-beta-L-rhamnose => dTDP-L-rhamnose. dTDP-L-rhamnose + NADP+ <=> dTDP-4-dehydro-beta-L-rhamnose + NADPH + H+ (R02777, EC 1.1.1.133). Catalysed by dTDP-4-dehydrorhamnose reductase: rmlD (clem_09410).

Further reactions
  D-Glucose 1-phosphate <=> D-Glucose 6-phosphate (R08639, EC 5.4.2.2). Catalysed by phosphomannomutase / phosphoglucomutase: algC_1 (clem_05275), algC_2 (clem_12820).
  1D-myo-Inositol 3-phosphate => myo-Inositol. 1D-myo-Inositol 3-phosphate + H2O <=> myo-Inositol + Orthophosphate (R01187, EC 3.1.3.25). Catalysed by myo-inositol-1(or 4)-monophosphatase: suhB (clem_04350).
  D-Glucose => D-Glucose 6-phosphate. ATP + D-Glucose <=> ADP + D-Glucose 6-phosphate (R00299, EC 2.7.1.2). Catalysed by glucokinase: glk (clem_07310).

Name of this pathway: Streptomycin biosynthesis - Legionella clemsonensis
KEGG pathway lcd00521
Class: Metabolism > Biosynthesis of other secondary metabolites

Streptomycin is an aminocyclitol-aminoglycoside antibiotic produced by Streptomyces griseus. Streptomycin consists of aminocyclitol (streptidine), 6-deoxyhexose (streptose), and N-methyl-L-glucosamine moieties, which are formed by independent biosynthetic pathways. All of the moieties are derived from D-glucose. The streptidine moiety is synthesized via myo-inositol, which is then oxidized at C-1 and transaminated to give scyllo-inosamine. After phosphorylation, the compound is transamidinated by arginine. The same procedure is repeated at the C-3 position. The streptose moiety is made from D-glucose via a dTDP-glucose pathway. The exact biosynthetic route for the N-methyl-L-glucosamine moiety is unknown, though the biosynthetic gene cluster have been proposed.

Modules complete in this genome
  dTDP-L-Rha biosynthesis, Glc-1P => dTDP-L-Rha (M00793)
